Clusters of the STRING functional association network
Organism: Felis catus

Mixed, incl. U2-type prespliceosome assembly, and SWAP/Surp: SF3A1, U2SURP, CHERP, SF3A2, HTATSF1, SMNDC1, DDX46, SF1, ENSFCAP00000030310, ENSFCAP00000042500, LOC101097381, SF3A3
U2-type prespliceosome assembly, and KH domain-containing BBP-like: SF3A1, SF3A2, DDX46, SF1, SF3A3
SWAP/Surp, and Survival motor neuron, Tudor domain: U2SURP, CHERP, SMNDC1, ENSFCAP00000030310, ENSFCAP00000042500
Kinesin light chain repeat, and Anterograde dendritic transport of neurotransmitter receptor complex: KLC2, KLC4, KIF5B, KIF5C, KIF5A, KLC1
U2-type precatalytic spliceosome, and Alternative mRNA splicing, via spliceosome: IK, ZMAT2, PRPF38A, DDX5, MFAP1, UBL5, TCERG1, DHX9, TXNL4A, SMU1, WBP4, SRRM1, WBP11, PQBP1
Mixed, incl. Pre-mRNA-splicing factor 38, and Transcription elongation regulator 1-like: ZMAT2, PRPF38A, MFAP1, UBL5, TCERG1
Mixed, incl. Dim1 family, and Neuronal ribonucleoprotein granule: IK, TXNL4A, SMU1, WBP4, PQBP1
Mixed, incl. U2-type catalytic step 2 spliceosome, and Cyclophilin-type peptidyl-prolyl cis-trans isomerase, cyclophilin A-like: CRNKL1, SNW1, GPKOW, PPIL3, DHX16, CWC15, ISY1, SNIP1, PPWD1, CDC5L, BCAS2, SLU7, PRPF19, AQR, YJU2, GCFC2, PLRG1, LOC101087675, CWC27, TFIP11, CWC25, LOC111556217, BUD31, CWC22, DHX38, WDR70, PPIL1, LOC101098728, ENSFCAP00000031802, PPIE, CDC40, PPIL2, SRRM3, BUD13, SYF2, PPIG, WDR25, SRRM2, RBM22, CCDC12, DHX35, CTNNBL1, ENSFCAP00000058340, CWF19L2, XAB2
Mixed, incl. U2-type catalytic step 2 spliceosome, and post-mRNA release spliceosomal complex: CRNKL1, SNW1, CWC15, ISY1, SNIP1, PPWD1, CDC5L, BCAS2, SLU7, PRPF19, AQR, YJU2, GCFC2, PLRG1, TFIP11, CWC25, BUD31, CWC22, DHX38, WDR70, PPIL1, LOC101098728, ENSFCAP00000031802, PPIE, CDC40, SRRM3, BUD13, SYF2, PPIG, WDR25, SRRM2, RBM22, CCDC12, DHX35, CTNNBL1, ENSFCAP00000058340, CWF19L2, XAB2
Mixed, incl. U2-type catalytic step 2 spliceosome, and mRNA 3-splice site recognition: CRNKL1, SNW1, CWC15, ISY1, SNIP1, PPWD1, CDC5L, BCAS2, SLU7, PRPF19, AQR, YJU2, PLRG1, CWC25, BUD31, CWC22, DHX38, WDR70, PPIE, CDC40, BUD13, PPIG, SRRM2, RBM22, DHX35, CTNNBL1, ENSFCAP00000058340, XAB2
Prp19 complex, and Positive regulation of androgen receptor activity: CRNKL1, SNW1, CWC15, ISY1, CDC5L, BCAS2, PRPF19, AQR, PLRG1, BUD31, PPIE, RBM22, CTNNBL1, XAB2
Pre-mRNA-splicing factor Syf1-like, and Pre-mRNA-splicing factor Cwc2/Slt11: CRNKL1, SNW1, BUD31, RBM22, XAB2
DNA replication factor A complex: CWC15, CDC5L, BCAS2, PRPF19, PLRG1
Mixed, incl. Catalytic step 1 spliceosome, and Spt5 C-terminal domain: PPWD1, SLU7, YJU2, CWC25, CWC22, DHX38, CDC40, PPIG, SRRM2, DHX35
Mixed, incl. Spt5 C-terminal domain, and mRNA 3-splice site recognition: SLU7, CWC22, DHX38, CDC40, SRRM2
mRNA splicing factor SYF2, and GCF, C-terminal: GCFC2, TFIP11, PPIL1, LOC101098728, SYF2, CWF19L2
Cyclophilin-type peptidyl-prolyl cis-trans isomerase, cyclophilin A-like, and snoRNA splicing: GPKOW, DHX16, LOC101087675, CWC27, PPIL2
U12-type spliceosomal complex: SNRNP35, ZMAT5, SNRNP25, SNRNP48, RNPC3, ZCRB1, ENSFCAP00000037448, PDCD7
Mixed, incl. SURP and G-patch domain-containing protein 1/2, and U2-type post-mRNA release spliceosomal complex: RBM10, DHX15, SUGP2, SUGP1, PRR3, RBM17, BLACAT1, ENSFCAP00000057363
Mixed, incl. Luc7-related, and Pre-mRNA-processing factor Prp40: PNISR, RBM25, LUC7L3, CB2H6orf52, PRPF39, LUC7L, LOC101080269, PRPF40A, PRPF40B, SREK1, SNRPC-3
Pre-mRNA-processing factor Prp40, and Luc7-related: RBM25, LUC7L3, LUC7L, PRPF40A, PRPF40B
Mixed, incl. NF-kappa-B-activating protein, and XAP5 protein: DHX40, NKAP, CD4H9orf78, DHX8, FAM50A, NKAPL, CACTIN, NSRP1, SDE2, FAM32A, TCEAL4, PPIL4
Mixed, incl. SDE2-like, C-terminal domain, and NF-kappa-B-activating protein: DHX8, NKAPL, CACTIN, SDE2, FAM32A
NUDE domain, and Negative regulation of female receptivity: NDE1, DISC1, NDEL1, PPP1R1B, PDE4B
mRNA 3-end processing, and Nuclear-transcribed mRNA catabolic process, nonsense-mediated decay: NCBP1, ACIN1, M3VZ18_FELCA, THOC5, SRRT, EIF4A3, PABPN1L, M3WFK5_FELCA, SMG8, UPF3A, POLDIP3, UPF2, PNN, SMG6, MAGOH, THOC1, PABPN1, CB4H12orf50, ZC3H11A, UPF3B, DDX39B, SMG5, ALYREF, ZGRF1-2, SARNP, PABPC4L, THOC2, ENSFCAP00000035151, ENSFCAP00000036754, PABPC1L2B, LOC111558772, SAP18, RBM8A, SMG9, SMG1, THOC3, RNPS1, SMG7, THOC6, ZGRF1, CHTOP, THRA, THOC7, PNRC2, PHAX, UPF1, ENSFCAP00000058905, NCBP3, DDX53, DDX39A
Mixed, incl. Nuclear-transcribed mRNA catabolic process, nonsense-mediated decay, and Pinin: ACIN1, EIF4A3, PABPN1L, M3WFK5_FELCA, SMG8, UPF3A, UPF2, PNN, SMG6, MAGOH, PABPN1, UPF3B, SMG5, ZGRF1-2, PABPC4L, ENSFCAP00000035151, ENSFCAP00000036754, PABPC1L2B, LOC111558772, SAP18, RBM8A, SMG9, SMG1, RNPS1, SMG7, ZGRF1, THRA, PNRC2, UPF1
Nuclear-transcribed mRNA catabolic process, nonsense-mediated decay, and PABP, RNA recognition motif 1: EIF4A3, PABPN1L, M3WFK5_FELCA, SMG8, UPF3A, UPF2, SMG6, MAGOH, PABPN1, UPF3B, SMG5, ZGRF1-2, PABPC4L, PABPC1L2B, RBM8A, SMG9, SMG1, SMG7, ZGRF1, THRA, PNRC2, UPF1
Nuclear-transcribed mRNA catabolic process, nonsense-mediated decay: EIF4A3, SMG8, UPF3A, UPF2, SMG6, MAGOH, UPF3B, SMG5, ZGRF1-2, RBM8A, SMG9, SMG1, SMG7, ZGRF1, THRA, PNRC2, UPF1
Nuclear-transcribed mRNA catabolic process, nonsense-mediated decay: EIF4A3, UPF3A, UPF2, SMG6, MAGOH, UPF3B, SMG5, RBM8A, SMG1, SMG7, THRA, UPF1
Est1/Ebs1-like, and UPF3 domain: UPF3A, SMG6, SMG5, SMG1, SMG7, UPF1
Exon-exon junction complex: EIF4A3, UPF2, MAGOH, UPF3B, RBM8A, THRA
PABP, RNA recognition motif 1, and C-terminal domain of Poly(A)-binding protein. Present also in Drosophila hyperplastics discs protein.: PABPN1L, M3WFK5_FELCA, PABPN1, PABPC4L, PABPC1L2B
ASAP complex, and Pinin: ACIN1, PNN, ENSFCAP00000036754, SAP18, RNPS1
Transcription export complex, and snRNA export from nucleus: NCBP1, M3VZ18_FELCA, THOC5, SRRT, POLDIP3, THOC1, CB4H12orf50, ZC3H11A, DDX39B, ALYREF, SARNP, THOC2, THOC3, THOC6, CHTOP, THOC7, PHAX, ENSFCAP00000058905, NCBP3, DDX39A
Transcription export complex, and Chromatin target of PRMT1 protein, C-terminal: THOC5, POLDIP3, THOC1, ZC3H11A, DDX39B, ALYREF, SARNP, THOC2, THOC3, THOC6, CHTOP, THOC7, DDX39A
THO complex: THOC5, THOC1, THOC2, THOC3, THOC6, THOC7
snRNA export from nucleus, and Nuclear cap binding complex: NCBP1, SRRT, PHAX, ENSFCAP00000058905, NCBP3
RNA recognition motif domain, and Heterogeneous nuclear ribonucleoprotein U, SPRY domain: SRSF3, PTBP1, SRSF1, TRA2A, TRA2B, SRSF9, HNRNPA3, RBM47, HNRNPUL2, HNRNPK, HNRNPM, HNRNPH2, PCBP1, ELAVL3, SRSF7, SYNCRIP, M3X3M7_FELCA, FUS, HNRNPAB, M3X8I2_FELCA, SRSF4, HNRNPF, SRPK1, M3XE40_FELCA, SRSF6, SRSF5, ENSFCAP00000030387, HNRNPH3, ELAVL4, HNRNPR, HNRNPL, LOC101088078, LOC101090873, MYEF2, MATR3, CELF1, ZNF207, ENSFCAP00000039660, ENSFCAP00000040164, TNPO1, HNRNPC, HNRNPUL1, RALY, SRSF10, ENSFCAP00000048361, HNRNPA2B1, HNRNPD, PCBP2, SRSF2, YBX1, EWSR1, ENSFCAP00000052789, TAF15, ENSFCAP00000054337, ENSFCAP00000054428, HNRNPU, SRSF11, HNRNPH1, ENSFCAP00000060155
RNA recognition motif domain, and Nuclear inner membrane organization: SRSF3, PTBP1, SRSF1, TRA2A, TRA2B, SRSF9, HNRNPA3, RBM47, HNRNPK, HNRNPM, HNRNPH2, PCBP1, SRSF7, SYNCRIP, FUS, HNRNPAB, M3X8I2_FELCA, SRSF4, HNRNPF, SRPK1, SRSF6, SRSF5, ENSFCAP00000030387, HNRNPH3, HNRNPR, HNRNPL, LOC101090873, MYEF2, MATR3, CELF1, ZNF207, ENSFCAP00000039660, ENSFCAP00000040164, TNPO1, HNRNPC, HNRNPUL1, RALY, SRSF10, HNRNPA2B1, HNRNPD, PCBP2, SRSF2, YBX1, TAF15, ENSFCAP00000054337, HNRNPU, SRSF11, HNRNPH1, ENSFCAP00000060155
Negative regulation of mRNA metabolic process, and RNA recognition motif domain: SRSF3, PTBP1, SRSF1, TRA2A, TRA2B, SRSF9, RBM47, HNRNPK, HNRNPH2, PCBP1, SRSF7, SYNCRIP, FUS, HNRNPAB, M3X8I2_FELCA, SRSF4, HNRNPF, SRPK1, SRSF6, SRSF5, ENSFCAP00000030387, HNRNPH3, HNRNPR, HNRNPL, LOC101090873, MATR3, CELF1, ENSFCAP00000039660, ENSFCAP00000040164, TNPO1, HNRNPC, RALY, SRSF10, HNRNPA2B1, HNRNPD, PCBP2, SRSF2, YBX1, TAF15, ENSFCAP00000054337, HNRNPU, SRSF11, HNRNPH1, ENSFCAP00000060155
